Organism: Cajanus Cajan
Source: PigeonpeaCyc enzyme list, placed on PMN pathways by enzyme name (computationally predicted pathway/genome database)

Reactions in order:
1. a (2R,3S,4S)-leucoanthocyanidin + 2-oxoglutarate + dioxygen => a (4S)- 2,3-dehydroflavan-3,4-diol + succinate + CO2 + H2O (EC 1.14.20.4)
   enzyme: anthocyanidin synthase, encoded by CAJAN_13147.1, CAJAN_15139.1, CAJAN_29237.1, CAJAN_02682.1
2. a (4S)- 2,3-dehydroflavan-3,4-diol + H+ => an anthocyanidin with a 3-hydroxy group + H2O (spontaneous)
3. UDP-α-D-glucose + an anthocyanidin with a 3-hydroxy group => an anthocyanidin-3-O-β-D-glucoside + UDP + H+ (EC 2.4.1.115)
   enzyme: anthocyanidin 3-O-glucosyltransferase, encoded by CAJAN_30118.1, CAJAN_30120.1, CAJAN_09949.1, CAJAN_36489.1, CAJAN_22921.1, CAJAN_22952.1, CAJAN_22953.1, CAJAN_22957.1, CAJAN_17142.1, CAJAN_03614.1

Genes (14): CAJAN_13147.1, CAJAN_15139.1, CAJAN_29237.1, CAJAN_02682.1, CAJAN_30118.1, CAJAN_30120.1, CAJAN_09949.1, CAJAN_36489.1, CAJAN_22921.1, CAJAN_22952.1, CAJAN_22953.1, CAJAN_22957.1, CAJAN_17142.1, CAJAN_03614.1

The pathway described above is: anthocyanin biosynthesis

Identifier: PWY-5125
Synonyms: cyanidin 3-O-glucoside biosynthesis
Pathway class: Anthocyanin Biosynthesis
Linked pathways: leucopelargonidin and leucocyanidin biosynthesis; (2R,3S,4S)-leucopelargonidin -> leucopelargonidin and leucocyanidin biosynthesis; (2R,3S,4S)-leucocyanidin -> leucopelargonidin and leucocyanidin biosynthesis
Evidence in the reference record: experimental
References: PMID 11130659, 14561507, 16084717, 15282635, 12828368, 11960739, 11820759, 14552794, 16106293, 11796114, 16494872, 10074715, 11316805, 12240335, 15647808, 15807784, 8819318, 11743081, 3970546, 16464150, 15882656, 12586894, 10938372, 14675436, 11117881, 12789508, 15860424

Summary (from the reference record of this pathway):
General background: Anthocyanins are water-soluble, secondary plant products that constitute a major subgroup (about 15 to 20%) of flavonoids. Almost all vascular plants possess basic anthocyanins such as pelargonidin-3-O-glucoside and cyaniding-3-O-glucoside (this pathway) responsible for the red to magenta coloration of flowers and fruits and delphinidin-3-O-glucoside (anthocyanin biosynthesis (delphinidin 3-O-glucoside)) introducing blue tones to the floral organs of plants [PMID 11130659]. Anthocyanins play important roles as pigments of flowers and fruits in numerous plants across the plant kingdom to attract insects for pollination and act as protectants against UV-B irradiation [PMID 14561507]. They also exhibit anti-oxidant activities and therefore may serve as potential anticancer [PMID 16084717] and anti-arteriosclerosis compounds in human health [PMID 15282635] [PMID 12828368] [PMID 11960739]. Anthocyanines constitute biological active metabolites that also modulate inter-species relationships being intimately connected with the co-existence of plants with, e.g. insects, mammals, and birds [PMID 11820759]. About the pathway: Enzymes: The crucial step in this pathway is the oxidation of leucoanthocyanidins to generate respective cyanidins. Despite of intensive research over the last years (e.g. [PMID 14552794] [PMID 16106293]) this enzymatic step is still not completely understood and requires further study. Anthocyanidin synthase (ANS), a 2-oxoglutarate iron-dependent oxygenase, catalyzes the penultimate step in the biosynthesis of the anthocyanin class of flavonoids [PMID 11796114]. Anthocyanidin synthase catalyzes the in vitro conversion of leucoanthocyanidins to dihydroflavonol and flavonol intermediates (cis- and trans-isoforms) and to a minor degree anthocyanidins. In addition, (+)-catechin was found to be accepted by the ANS forming a 4,4-dimer of the oxidized (+)-catechin [PMID 16494872]. The formation of colored anthocyanidins such as pelargonidin and cyanidin from colorless leucoanthocyanidins (leucopelargonidin, leucocyanidin) was detected by the ANS-catalyzed reaction in the presence of ferrous ion, 2-oxoglutarate and ascorbate, being followed by acidification with HCI [PMID 10074715]. It has been shown that recombinant ANSs from several model plant species, snapdragon, petunia, torenia, and maize, catalyze the formation of anthocyanidins in vitro through a 2-oxoglutarate-dependent oxidation of corresponding leucoanthocyanidins [PMID 11316805]. Assuming that the site of initial oxidation is the same for anthocyanidin and dihydroflavonol formation, evidence is presented for initial oxidation at the C-3 position of the flavonoid C-ring and for two bifurcating steps during catalysis by anthocyanidin synthase [PMID 12240335]. It is assumed that the anthocyanidin synthase proceeds via stereospecific hydroxylation at the C-3 atom of the leucocyanidins which furthermore spontaneously dehydrate and finally form stable isomers, i.e. anthocyanidin pseudobase (3-flaven-2,3-diol). The other enzyme of the pathway, UDPG: flavonoid 3-O-glucosyltransferase (3-UGT) is considered as a final enzyme necessary for producing the earliest stable anthocyanin molecules in plant cells. Glucosylation is one of the most prominent modifications of compounds involved in plant secondary metabolism and often represents final steps within a pathway [PMID 15647808]. Flavonoid 3-O-glucosyltransferases catalyzing red to magenta colored anthocyanins have been identified in many plant genera such as Arabidopsis [PMID 15807784] and Gentiana [PMID 8819318]. Regulation: The flavonoid biosynthetic pathway belongs to one of the most intensely studied areas of plant secondary metabolism [PMID 11743081] and provides probably the best-investigated regulatory system in plants [PMID 15860424]. It has long been suggested that enzymes involved in the phenylpropanoid and flavonoid pathweay form multienzyme complexes that channel substrates towards required metabolic routes and entail a complex regulation [PMID 3970546]. Anthocyanin and proanthocyanin biosynthesis is basically regulated by transcription factors with MYB or helix-loop-helix (HLH) domains and a WD40 protein. Those proteins are able to mutually interact in response to the demand of the plant resulting in the activation of corresponding structural pigmentation genes [PMID 16464150] [PMID 15882656] [PMID 12586894]. Little is known so far what regulates the regulators, but light and plant hormones have been established to be central to the expression of anthocyanin biosynthetic genes [PMID 16464150]. Transport: Anthocyanins are known to be accumulated in vacuoles where the acidic environment finally causes the alteration from colorless to colored pigments. A growing body of evidence specifies that flavonoid synthesis takes place in the cytoplasm indicating that a transport step is involved in the overall biosynthesis scheme [PMID 16464150]. Genes encoding glutathione S-transferases (GST's) linked to the sequestration of anthocyanins into the tonoplast have been found in Petunia (AN9) [PMID 10938372], carnation [PMID 12789508] and Arabidopsis (TT19) [PMID 14675436]. Besides transporters that bind to certain anthocyanins and carry them to the vacuole special intravacuolar bodies, i.e. anthocyanic vacuolar inclusions (AVIs) have been found to be involved in the transport and/or accumulation of anthocyanins. They appear to serve as anthocyanin traps concentrating the pigments (preferentially anthocyanidin 3,5-diglycosides) to a proteinaceous matrix [PMID 11117881].
